One subsystem of EMBL GEMs Polaribacter vadi LPB0003, a genome-scale metabolic model of Polaribacter vadi LPB0003: 3 reactions and 2 genes.
The model file names no subsystems; reactions are grouped by the subsystem or pathway that their identifiers have in BiGG, VMH, KEGG or MetaCyc, so a group may be only a fragment of its pathway.

1. 3-oxoadipate enol-lactone hydrolase, EC 3.1.1.24
   H2O + 5-Oxo-4,5-dihydrofuran-2-acetate → H+ + 3-Oxoadipate  (cytosol)
   Genes: WP_065319712.1 or WP_065319722.1

2. Protocatechuate 3 4 dioxygenase, EC 1.13.11.3
   O2 + 3,4-Dihydroxybenzoate → 2 H+ + Cis,cis-Butadiene-1,2,4-tricarboxylate  (cytosol)

3. MUCCY kt, EC 5.5.1.2
   H+ + Cis,cis-Butadiene-1,2,4-tricarboxylate → 4-Carboxymuconolactone  (cytosol)

Subsystem: Aromatic Compounds Degradation, B Ketoadipate pathway